Lipoic acid metabolism - Streptomyces decoyicus
KEGG pathway sdw00785
Organism: Streptomyces decoyicus (Prokaryotes > Bacteria > Actinomycetota > Streptomyces)
Projected from a reference pathway through KEGG orthologs, so not all of it need apply to this organism.
Class: Metabolism > Metabolism of cofactors and vitamins

Pyruvate oxidation, pyruvate => acetyl-CoA (module M00307, complete in this genome)
Step 1: Pyruvate + Thiamin diphosphate => 2-(alpha-Hydroxyethyl)thiamine diphosphate. Pyruvate + Thiamin diphosphate <=> 2-(alpha-Hydroxyethyl)thiamine diphosphate + CO2 (R00014, EC 1.2.4.1). Catalysed by pyruvate dehydrogenase E1 component: aceE (K7C20_10365), aceE (K7C20_11585).
Step 2: 2-(alpha-Hydroxyethyl)thiamine diphosphate + Enzyme N6-(lipoyl)lysine <=> [Dihydrolipoyllysine-residue acetyltransferase] S-acetyldihydrolipoyllysine + Thiamin diphosphate (R03270, EC 1.2.4.1). Catalysed by pyruvate dehydrogenase E1 component: aceE.
Step 3: [Dihydrolipoyllysine-residue acetyltransferase] S-acetyldihydrolipoyllysine => Acetyl-CoA + Enzyme N6-(dihydrolipoyl)lysine. Acetyl-CoA + Enzyme N6-(dihydrolipoyl)lysine <=> CoA + [Dihydrolipoyllysine-residue acetyltransferase] S-acetyldihydrolipoyllysine (R02569, EC 2.3.1.12). Catalysed by pyruvate dehydrogenase E2 component (dihydrolipoyllysine-residue acetyltransferase): sucB (K7C20_10355).
Alternative to steps 1-3: Pyruvate => Acetyl-CoA. Pyruvate + CoA + NAD+ <=> Acetyl-CoA + CO2 + NADH + H+ (R00209, EC 1.2.1.104). Catalysed by pyruvate dehydrogenase E1 component: aceE; dihydrolipoyl dehydrogenase: lpdA (K7C20_28675), lpdA (K7C20_10350); pyruvate dehydrogenase E2 component (dihydrolipoyllysine-residue acetyltransferase): sucB.
Step 4: Enzyme N6-(dihydrolipoyl)lysine <=> Enzyme N6-(lipoyl)lysine. Enzyme N6-(dihydrolipoyl)lysine + NAD+ <=> Enzyme N6-(lipoyl)lysine + NADH + H+ (R07618, EC 1.8.1.4). Catalysed by dihydrolipoyl dehydrogenase: lpdA.

Lipoic acid biosynthesis, plants and bacteria, octanoyl-ACP => dihydrolipoyl-E2/H (module M00881, complete in this genome)
Step 1: Octanoyl-[acp] => [Lipoyl-carrier protein E2]-N6-octanoyl-L-lysine. Octanoyl-[acp] + Lipoyl-carrier protein E2 <=> [Lipoyl-carrier protein E2]-N6-octanoyl-L-lysine + Acyl-carrier protein (R12427, EC 2.3.1.181). Catalysed by lipoyl(octanoyl) transferase: lipB (K7C20_10405).
Step 2: [Lipoyl-carrier protein E2]-N6-octanoyl-L-lysine => Enzyme N6-(dihydrolipoyl)lysine. [Lipoyl-carrier protein E2]-N6-octanoyl-L-lysine + [Fe-S] cluster scaffold protein carrying a [4Fe-4S]2+ cluster + 2 S-Adenosyl-L-methionine + 2 Reduced [2Fe-2S] ferredoxin + 8 H+ <=> Enzyme N6-(dihydrolipoyl)lysine + [Fe-S] cluster scaffold protein + 2 Hydrogen sulfide + 4 Fe2+ + 2 L-Methionine + 2 5'-Deoxyadenosine + 2 Oxidized [2Fe-2S] ferredoxin (R12423, EC 2.8.1.8). Catalysed by lipoyl synthase: lipA (K7C20_10410).
Step 3: From the substrate of step 1: Octanoyl-[acp] => [Glycine cleavage system H]-N6-octanoyl-L-lysine. Octanoyl-[acp] + Glycine cleavage system H <=> [Glycine cleavage system H]-N6-octanoyl-L-lysine + Acyl-carrier protein (R12428, EC 2.3.1.181). Catalysed by lipoyl(octanoyl) transferase: lipB.
Step 4: [Glycine cleavage system H]-N6-octanoyl-L-lysine => Dihydrolipoylprotein. [Glycine cleavage system H]-N6-octanoyl-L-lysine + [Fe-S] cluster scaffold protein carrying a [4Fe-4S]2+ cluster + 2 S-Adenosyl-L-methionine + 2 Reduced [2Fe-2S] ferredoxin + 8 H+ <=> Dihydrolipoylprotein + [Fe-S] cluster scaffold protein + 2 Hydrogen sulfide + 4 Fe2+ + 2 L-Methionine + 2 5'-Deoxyadenosine + 2 Oxidized [2Fe-2S] ferredoxin (R12424, EC 2.8.1.8). Catalysed by lipoyl synthase: lipA.

Glycine cleavage system (module M00621, complete in this genome)
Step 1: Glycine + Lipoylprotein <=> [Protein]-S8-aminomethyldihydrolipoyllysine + CO2 (R03425, EC 1.4.4.2). Catalysed by glycine cleavage system P protein (glycine dehydrogenase): gcvP (K7C20_04250).
Step 2: [Protein]-S8-aminomethyldihydrolipoyllysine + Tetrahydrofolate <=> Dihydrolipoylprotein + 5,10-Methylenetetrahydrofolate + Ammonia (R04125, EC 2.1.2.10). Catalysed by glycine cleavage system T protein (aminomethyltransferase): gcvT (K7C20_25840).
Step 3: Dihydrolipoylprotein <=> Lipoylprotein. Dihydrolipoylprotein + NAD+ <=> Lipoylprotein + NADH + H+ (R03815, EC 1.8.1.4). Catalysed by dihydrolipoyl dehydrogenase: lpdA.
Step 4: From the substrate of step 2: Glycine + Tetrahydrofolate => Ammonia + 5,10-Methylenetetrahydrofolate. Glycine + Tetrahydrofolate + NAD+ <=> 5,10-Methylenetetrahydrofolate + Ammonia + CO2 + NADH + H+ (R01221, EC 1.4.1.27). Catalysed by glycine cleavage system P protein (glycine dehydrogenase): gcvP; dihydrolipoyl dehydrogenase: lpdA; glycine cleavage system T protein (aminomethyltransferase): gcvT; glycine cleavage system H protein: gcvH (K7C20_25835).

Further reactions
Links Enzyme N6-(dihydrolipoyl)lysine + 2-Methylpropanoyl-CoA and [Dihydrolipoyllysine-residue (2-methylpropanoyl)transferase] S-(2-methylpropanoyl)dihydrolipoyllysine. 2-Methylpropanoyl-CoA + Enzyme N6-(dihydrolipoyl)lysine <=> CoA + [Dihydrolipoyllysine-residue (2-methylpropanoyl)transferase] S-(2-methylpropanoyl)dihydrolipoyllysine (R02662, EC 2.3.1.168). Catalysed by 2-oxoisovalerate dehydrogenase E2 component (dihydrolipoyl transacylase): K7C20_18685, K7C20_18755.
Links Enzyme N6-(dihydrolipoyl)lysine + (S)-2-Methylbutanoyl-CoA and [Dihydrolipoyllysine-residue (2-methylpropanoyl)transferase] S-(2-methylbutanoyl)dihydrolipoyllysine. (S)-2-Methylbutanoyl-CoA + Enzyme N6-(dihydrolipoyl)lysine <=> CoA + [Dihydrolipoyllysine-residue (2-methylpropanoyl)transferase] S-(2-methylbutanoyl)dihydrolipoyllysine (R03174, EC 2.3.1.168). Catalysed by 2-oxoisovalerate dehydrogenase E2 component (dihydrolipoyl transacylase): K7C20_18685, K7C20_18755.
Links Enzyme N6-(dihydrolipoyl)lysine + 3-Methylbutanoyl-CoA and [Dihydrolipoyllysine-residue (2-methylpropanoyl)transferase] S-(3-methylbutanoyl)dihydrolipoyllysine. 3-Methylbutanoyl-CoA + Enzyme N6-(dihydrolipoyl)lysine <=> CoA + [Dihydrolipoyllysine-residue (2-methylpropanoyl)transferase] S-(3-methylbutanoyl)dihydrolipoyllysine (R04097, EC 2.3.1.168). Catalysed by 2-oxoisovalerate dehydrogenase E2 component (dihydrolipoyl transacylase): K7C20_18685, K7C20_18755.
2-Oxoglutarate + Thiamin diphosphate => 3-Carboxy-1-hydroxypropyl-ThPP. 2-Oxoglutarate + Thiamin diphosphate <=> 3-Carboxy-1-hydroxypropyl-ThPP + CO2 (R00621, EC 1.2.4.2). Catalysed by multifunctional 2-oxoglutarate metabolism enzyme: K7C20_25075.
3-Carboxy-1-hydroxypropyl-ThPP + Enzyme N6-(lipoyl)lysine <=> [Dihydrolipoyllysine-residue succinyltransferase] S-succinyldihydrolipoyllysine + Thiamin diphosphate (R03316, EC 1.2.4.2). Catalysed by multifunctional 2-oxoglutarate metabolism enzyme: K7C20_25075.
Links Thiamin diphosphate + 3-Methyl-2-oxobutanoic acid and 2-Methyl-1-hydroxypropyl-ThPP. 3-Methyl-2-oxobutanoic acid + Thiamin diphosphate <=> 2-Methyl-1-hydroxypropyl-ThPP + CO2 (R07599, EC 1.2.4.4). Catalysed by 2-oxoisovalerate dehydrogenase E1 component subunit alpha: pdhA (K7C20_18695), pdhA (K7C20_18765); 2-oxoisovalerate dehydrogenase E1 component subunit beta: K7C20_18690, K7C20_18760.
Links 2-Methyl-1-hydroxypropyl-ThPP + Enzyme N6-(lipoyl)lysine and Thiamin diphosphate + [Dihydrolipoyllysine-residue (2-methylpropanoyl)transferase] S-(2-methylpropanoyl)dihydrolipoyllysine. 2-Methyl-1-hydroxypropyl-ThPP + Enzyme N6-(lipoyl)lysine <=> [Dihydrolipoyllysine-residue (2-methylpropanoyl)transferase] S-(2-methylpropanoyl)dihydrolipoyllysine + Thiamin diphosphate (R07600, EC 1.2.4.4). Catalysed by 2-oxoisovalerate dehydrogenase E1 component subunit alpha: pdhA; 2-oxoisovalerate dehydrogenase E1 component subunit beta: K7C20_18690, K7C20_18760.
Links Thiamin diphosphate + 4-Methyl-2-oxopentanoate and 3-Methyl-1-hydroxybutyl-ThPP. 4-Methyl-2-oxopentanoate + Thiamin diphosphate <=> 3-Methyl-1-hydroxybutyl-ThPP + CO2 (R07601, EC 1.2.4.4). Catalysed by 2-oxoisovalerate dehydrogenase E1 component subunit alpha: pdhA; 2-oxoisovalerate dehydrogenase E1 component subunit beta: K7C20_18690, K7C20_18760.
Links 3-Methyl-1-hydroxybutyl-ThPP + Enzyme N6-(lipoyl)lysine and Thiamin diphosphate + [Dihydrolipoyllysine-residue (2-methylpropanoyl)transferase] S-(3-methylbutanoyl)dihydrolipoyllysine. 3-Methyl-1-hydroxybutyl-ThPP + Enzyme N6-(lipoyl)lysine <=> [Dihydrolipoyllysine-residue (2-methylpropanoyl)transferase] S-(3-methylbutanoyl)dihydrolipoyllysine + Thiamin diphosphate (R07602, EC 1.2.4.4). Catalysed by 2-oxoisovalerate dehydrogenase E1 component subunit alpha: pdhA; 2-oxoisovalerate dehydrogenase E1 component subunit beta: K7C20_18690, K7C20_18760.
Links Thiamin diphosphate + (S)-3-Methyl-2-oxopentanoic acid and 2-Methyl-1-hydroxybutyl-ThPP. (S)-3-Methyl-2-oxopentanoic acid + Thiamin diphosphate <=> 2-Methyl-1-hydroxybutyl-ThPP + CO2 (R07603, EC 1.2.4.4). Catalysed by 2-oxoisovalerate dehydrogenase E1 component subunit alpha: pdhA; 2-oxoisovalerate dehydrogenase E1 component subunit beta: K7C20_18690, K7C20_18760.
Links 2-Methyl-1-hydroxybutyl-ThPP + Enzyme N6-(lipoyl)lysine and Thiamin diphosphate + [Dihydrolipoyllysine-residue (2-methylpropanoyl)transferase] S-(2-methylbutanoyl)dihydrolipoyllysine. 2-Methyl-1-hydroxybutyl-ThPP + Enzyme N6-(lipoyl)lysine <=> [Dihydrolipoyllysine-residue (2-methylpropanoyl)transferase] S-(2-methylbutanoyl)dihydrolipoyllysine + Thiamin diphosphate (R07604, EC 1.2.4.4). Catalysed by 2-oxoisovalerate dehydrogenase E1 component subunit alpha: pdhA; 2-oxoisovalerate dehydrogenase E1 component subunit beta: K7C20_18690, K7C20_18760.
[Dihydrolipoyllysine-residue succinyltransferase] S-succinyldihydrolipoyllysine => Succinyl-CoA + Enzyme N6-(dihydrolipoyl)lysine. Succinyl-CoA + Enzyme N6-(dihydrolipoyl)lysine <=> CoA + [Dihydrolipoyllysine-residue succinyltransferase] S-succinyldihydrolipoyllysine (R02570, EC 2.3.1.61). Catalysed by multifunctional 2-oxoglutarate metabolism enzyme: K7C20_25075.
(R)-Lipoate => Lipoyl-AMP. ATP + (R)-Lipoate <=> Diphosphate + Lipoyl-AMP (R07770, EC 6.3.1.20). Catalysed by lipoate---protein ligase: K7C20_29940.
Octanoic acid => [Lipoyl-carrier protein E2]-N6-octanoyl-L-lysine. ATP + Octanoic acid + Lipoyl-carrier protein E2 <=> [Lipoyl-carrier protein E2]-N6-octanoyl-L-lysine + AMP + Diphosphate (R12429, EC 6.3.1.20). Catalysed by lipoate---protein ligase: K7C20_29940.
(R)-Lipoate => Lipoylprotein. ATP + (R)-Lipoate + Glycine cleavage system H <=> Lipoylprotein + AMP + Diphosphate (R12433, EC 6.3.1.20). Catalysed by lipoate---protein ligase: K7C20_29940.
Dihydrolipoate => Dihydrolipoyl-AMP. ATP + Dihydrolipoate <=> Dihydrolipoyl-AMP + Diphosphate (R12434). Catalysed by lipoate---protein ligase: K7C20_29940.
(R)-Lipoate => Enzyme N6-(lipoyl)lysine. ATP + (R)-Lipoate + Lipoyl-carrier protein E2 <=> Enzyme N6-(lipoyl)lysine + AMP + Diphosphate (R12449, EC 6.3.1.20). Catalysed by lipoate---protein ligase: K7C20_29940.

Modules complete in this genome
Glycine cleavage system (M00621)
Pyruvate oxidation, pyruvate => acetyl-CoA (M00307)
Lipoic acid biosynthesis, plants and bacteria, octanoyl-ACP => dihydrolipoyl-E2/H (M00881)
